L-phenylalanine biosynthesis in Fusarium langsethiae

Class: Amino-acid biosynthesis. Proteins placed by automatic annotation (unreviewed entries).

Sub-pathway: phenylpyruvate from prephenate
Step 1 of 1: prephenate dehydratase (EC 4.2.1.51). Genes: FLAG1_06728 (A0A0N1J2P4)
  prephenate + H(+) = 3-phenylpyruvate + CO2 + H2O [RHEA:21648]
